Organism: Anseranas semipalmata. Proteins placed by automatic annotation (unreviewed entries).

Member: NAD(P)H oxidase (H2O2-forming) (EC 1.6.3.1). Genes: Duox2 (ANSSEM_R01885, A0A7K9URU2)
  NADPH + O2 + H(+) = H2O2 + NADP(+) [RHEA:11260]
  NADH + O2 + H(+) = H2O2 + NAD(+) [RHEA:11264]
Member: iodide peroxidase (EC 1.11.1.8). Genes: Tpo (ANSSEM_R05744, A0A7K9UT67)
  2 [thyroglobulin]-3,5-diiodo-L-tyrosine + H2O2 = [thyroglobulin]-L-thyroxine + [thyroglobulin]-dehydroalanine + 2 H2O [RHEA:48964]
  [thyroglobulin]-L-tyrosine + iodide + H2O2 + H(+) = [thyroglobulin]-3-iodo-L-tyrosine + 2 H2O [RHEA:48956]
  [thyroglobulin]-3-iodo-L-tyrosine + [thyroglobulin]-3,5-diiodo-L-tyrosine + H2O2 = [thyroglobulin]-3,3',5-triiodo-L-thyronine + [thyroglobulin]-dehydroalanine + 2 H2O [RHEA:48968]
  [thyroglobulin]-3-iodo-L-tyrosine + iodide + H2O2 + H(+) = [thyroglobulin]-3,5-diiodo-L-tyrosine + 2 H2O [RHEA:48960]
  2 iodide + H2O2 + 2 H(+) = diiodine + 2 H2O [RHEA:23336]

Pathway: thyroid hormone biosynthesis (hormone biosynthesis) in Anseranas semipalmata.
